A KEGG organism pathway
Organism: Dokdonia sp. 4H-3-7-5 (Prokaryotes > Bacteria > Bacteroidota > Dokdonia)
Derived from the reference map by orthology, which does not show that the pathway is active here.

Reaction sequence 1:
(1) D-Fructose 6-phosphate <=> D-Mannose 6-phosphate. D-Mannose 6-phosphate <=> D-Fructose 6-phosphate (R00772, EC 5.3.1.8). Catalysed by mannose-6-phosphate isomerase: Krodi_2397, Krodi_1540.
(2) D-Mannose 6-phosphate <=> D-Mannose 1-phosphate (R01818, EC 5.4.2.8). Catalysed by phosphomannomutase: Krodi_2816.
(3) D-Mannose 1-phosphate <=> GDP-mannose. GTP + D-Mannose 1-phosphate <=> Diphosphate + GDP-mannose (R00885, EC 2.7.7.13). Catalysed by mannose-1-phosphate guanylyltransferase: Krodi_0571.

Reaction sequence 2:
(1) UDP-glucose => UDP-glucuronate. UDP-glucose + H2O + 2 NAD+ <=> UDP-glucuronate + 2 NADH + 2 H+ (R00286, EC 1.1.1.22). Catalysed by UDPglucose 6-dehydrogenase: Krodi_2783.
(2) UDP-glucuronate <=> UDP-D-galacturonate (R01385, EC 5.1.3.6). Catalysed by UDP-glucuronate 4-epimerase: Krodi_2784.

Reaction sequence 3 (genes listed for only part of it):
(1) D-Fructose 6-phosphate => D-Glucosamine 6-phosphate. L-Glutamine + D-Fructose 6-phosphate <=> L-Glutamate + D-Glucosamine 6-phosphate (R00768, EC 2.6.1.16). Catalysed by glutamine---fructose-6-phosphate transaminase (isomerizing): Krodi_0928.
(2) D-Glucosamine 6-phosphate <=> alpha-D-Glucosamine 1-phosphate. Reaction R02060. No gene is listed for this step.
(3) alpha-D-Glucosamine 1-phosphate => N-Acetyl-alpha-D-glucosamine 1-phosphate. Reaction R05332. No gene is listed for this step.
(4) N-Acetyl-alpha-D-glucosamine 1-phosphate => UDP-N-acetyl-alpha-D-glucosamine. Reaction R00416. No gene is listed for this step.
(5) UDP-N-acetyl-alpha-D-glucosamine => UDP-N-acetyl-3-(1-carboxyvinyl)-D-glucosamine. Phosphoenolpyruvate + UDP-N-acetyl-alpha-D-glucosamine <=> UDP-N-acetyl-3-(1-carboxyvinyl)-D-glucosamine + Orthophosphate (R00660, EC 2.5.1.7). Catalysed by UDP-N-acetylglucosamine 1-carboxyvinyltransferase: Krodi_2147.
(6) UDP-N-acetyl-3-(1-carboxyvinyl)-D-glucosamine => UDP-N-acetylmuramate. UDP-N-acetylmuramate + NAD+ <=> UDP-N-acetyl-3-(1-carboxyvinyl)-D-glucosamine + NADH + H+ (R03191, EC 1.3.1.98). Catalysed by UDP-N-acetylmuramate dehydrogenase: Krodi_1787. Alternatively: UDP-N-acetylmuramate + NADP+ <=> UDP-N-acetyl-3-(1-carboxyvinyl)-D-glucosamine + NADPH + H+ (R03192, EC 1.3.1.98). Catalysed by UDP-N-acetylmuramate dehydrogenase: Krodi_1787.

Reaction sequence 4 (genes listed for only part of it):
(1) alpha-D-Glucose => alpha-D-Glucose 6-phosphate. Polyphosphate + alpha-D-Glucose <=> Polyphosphate + alpha-D-Glucose 6-phosphate (R02189, EC 2.7.1.63). Catalysed by polyphosphate glucokinase: Krodi_2466.
(2) alpha-D-Glucose 6-phosphate <=> D-Glucose 1-phosphate. D-Glucose 1-phosphate <=> alpha-D-Glucose 6-phosphate (R00959, EC 5.4.2.2). Catalysed by phosphoglucomutase: Krodi_0050.
(3) D-Glucose 1-phosphate <=> UDP-glucose. Reaction R00289. No gene is listed for this step.

Further reactions:
  1,6-Anhydro-N-acetyl-beta-muramate => N-Acetylmuramic acid 6-phosphate. ATP + 1,6-Anhydro-N-acetyl-beta-muramate + H2O <=> ADP + N-Acetylmuramic acid 6-phosphate (R12755, EC 2.7.1.170). Catalysed by anhydro-N-acetylmuramic acid kinase: Krodi_0599.
  UDP-glucuronate => UDP-D-xylose. UDP-glucuronate <=> UDP-D-xylose + CO2 (R01384, EC 4.1.1.35). Catalysed by UDP-glucuronate decarboxylase: Krodi_2780.
  UDP-glucose <=> UDP-alpha-D-galactose (R00291, EC 5.1.3.2). Catalysed by UDP-glucose 4-epimerase: Krodi_0584, Krodi_1944.
  UDP-N-acetyl-alpha-D-glucosamine <=> UDP-N-acetyl-D-galactosamine (R00418, EC 5.1.3.7). Catalysed by UDP-N-acetylglucosamine/UDP-N-acetyl-alpha-D-glucosaminouronate 4-epimerase: Krodi_2791.
  Chitobiose => N-Acetyl-D-glucosamine. Chitobiose + H2O <=> 2 N-Acetyl-D-glucosamine (R00022, EC 3.2.1.52). Catalysed by beta-N-acetylhexosaminidase: Krodi_0071; hexosaminidase: Krodi_0055.
  N-Acetylmuramic acid 6-phosphate <=> N-Acetyl-D-glucosamine 6-phosphate. (R)-Lactate + N-Acetyl-D-glucosamine 6-phosphate <=> N-Acetylmuramic acid 6-phosphate + H2O (R08555, EC 4.2.1.126). Catalysed by N-acetylmuramic acid 6-phosphate etherase: Krodi_2164.
  alpha-D-Glucose 6-phosphate <=> beta-D-Fructose 6-phosphate (R02740, EC 5.3.1.9). Catalysed by glucose-6-phosphate isomerase: Krodi_0874.
  alpha-D-Glucose 6-phosphate <=> D-Fructose 6-phosphate (R13199, EC 5.3.1.9). Catalysed by glucose-6-phosphate isomerase: Krodi_0874.
  D-Glucose 1-phosphate <=> ADP-glucose. ATP + D-Glucose 1-phosphate <=> Diphosphate + ADP-glucose (R00948, EC 2.7.7.27). Catalysed by glucose-1-phosphate adenylyltransferase: Krodi_0282.
  GDP-L-fucose <=> GDP-4-dehydro-6-deoxy-D-mannose. GDP-L-fucose + NADP+ <=> GDP-4-dehydro-6-deoxy-D-mannose + NADPH + H+ (R05692, EC 1.1.1.271). Catalysed by GDP-L-fucose synthase: Krodi_1189.
  D-Fructose => D-Fructose 6-phosphate. ATP + D-Fructose <=> ADP + D-Fructose 6-phosphate (R00760, EC 2.7.1.4). Catalysed by fructokinase: Krodi_1569, Krodi_1432.

Other genes on the map:
  Krodi_2064: N-acetylneuraminate synthase [K05304; EC 2.5.1.56, 2.5.1.57, 2.5.1.132]
  Krodi_0796: DegT/DnrJ/EryC1/StrS aminotransferase [K13017; EC 2.6.1.98]
  Krodi_2790: nucleotide sugar dehydrogenase [K02474; EC 1.1.1.136, 1.1.1.-]
  Krodi_2769: UDP-glucose 4-epimerase [K15894; EC 4.2.1.115]
  Krodi_1188: GDP-mannose 4,6-dehydratase [K01711; EC 4.2.1.47]

This pathway is Amino sugar and nucleotide sugar metabolism - Dokdonia sp. 4H-3-7-5.
KEGG pathway kdi00520
Class: Metabolism > Glycan biosynthesis and metabolism

Modules complete in this genome:
  UDP-GlcA/GalA biosynthesis, UDP-Glc => UDP-GlcA => UDP-GalA (M00999)
  GDP-Man biosynthesis, Fru-6P => GDP-Man (M01000)
